Lipopolysaccharide biosynthesis in Oleomonas cavernae

Class: Bacterial outer membrane biogenesis. Proteins placed by automatic annotation (unreviewed entries).

Member: 3-deoxy-8-phosphooctulonate synthase (EC 2.5.1.55). Genes: kdsA (D3874_01345, A0A418WTM2)
  D-arabinose 5-phosphate + phosphoenolpyruvate + H2O = 3-deoxy-alpha-D-manno-2-octulosonate-8-phosphate + phosphate [RHEA:14053]
